Tm9sf3
Organism: Rattus norvegicus (translated from human by orthology)
Identifier: D3ZUD8

Regulation collected from pathway and interaction resources:
1. Foxp3 regulates transcription of Tm9sf3 [HTRIdb; PMID 20554955]